MapMan bin: Protein homeostasis > ubiquitin-proteasome system > N-degron pathways > Pro/N-degron pathway > GID ubiquitination complex > component GID8
Species: Sequoiadendron giganteum
Database: MapMan bin assignment (PLAZA 5.0)
Identifier: 19.2.1.3.1.8
Parent bin: Protein homeostasis > ubiquitin-proteasome system > N-degron pathways > Pro/N-degron pathway > GID ubiquitination complex

Genes assigned to this bin (1):
- SEGI_29981
